Organism: Homo sapiens
Evidence: text mining, prediction, high-throughput screens or automatic expansion of pathway diagrams; not curated as such by hand

Text-mined or predicted regulation:
Transcription factors without a cited paper, each regulates transcription of [this gene product]: E2F4 [ARACNe-GTEx, PAZAR, DoRothEA confidence D]; ELF1, MYC [ENCODE-proximal]; ETS1, MITF [PAZAR, DoRothEA confidence D]; TFDP1 [ARACNe-GTEx, ReMap, DoRothEA confidence C]; ZBTB33 [ReMap, DoRothEA confidence D]

Intercellular roles and location: intracellular, transmembrane

Target: PIGW
Identifier: Q7Z7B1
Protein name: Glucosaminyl-phosphatidylinositol-acyltransferase PIGW